Organism: Brassica oleracea var. capitata
Source: Boleracea_capitataCyc enzyme list, placed on PMN pathways by enzyme name (computationally predicted pathway/genome database)

Steps:
1. a homogalacturonan + UDP-α-D-galacturonate => a homogalacturonan + UDP (EC 2.4.1.43)
   enzyme: UDP-D-galacturonate:1,4-a-poly-D-galacturonate 4-a-D-galacturonosyltransferase, encoded by Bol013206, Bol004929, Bol045703, Bol013153, Bol044857, Bol045637, Bol025306, Bol033357, Bol044481, Bol018417, Bol017828, Bol025636, Bol042480, Bol024885, Bol010674, Bol027941, Bol030679, Bol020370, Bol010694, Bol034339, Bol032241, Bol038889, Bol030458, Bol005798, Bol026842, Bol030759, Bol041081, Bol016564, Bol021233, Bol014864, Bol018248, Bol004392, Bol028186, Bol007938, Bol031885, Bol042959, Bol016952, Bol039980, Bol010829, Bol023764, Bol032974
2. S-adenosyl-L-methionine + a homogalacturonan => methyl-esterified homogalacturonan + S-adenosyl-L-homocysteine + H+ (EC 2.1.1)
   no enzyme is linked to this step in the database

Genes (41): Bol013206, Bol004929, Bol045703, Bol013153, Bol044857, Bol045637, Bol025306, Bol033357, Bol044481, Bol018417, Bol017828, Bol025636, Bol042480, Bol024885, Bol010674, Bol027941, Bol030679, Bol020370, Bol010694, Bol034339, Bol032241, Bol038889, Bol030458, Bol005798, Bol026842, Bol030759, Bol041081, Bol016564, Bol021233, Bol014864, Bol018248, Bol004392, Bol028186, Bol007938, Bol031885, Bol042959, Bol016952, Bol039980, Bol010829, Bol023764, Bol032974

This is the pathway homogalacturonan biosynthesis

Identifier: PWY-1061
Synonyms: pectin biosynthesis
Pathway class: Primary Cell Wall; Polysaccharide Biosynthesis
Linked pathways: UDP-α-D-galacturonate -> UDP-α-D-galacturonate biosynthesis II (from D-galacturonate) -> UDP-α-D-galacturonate biosynthesis I (from UDP-D-glucuronate)
Evidence in the reference record: experimental
References: PMID 11554482, 11553763, 10482684, 10805450, 15563616

Summary (from the reference record of this pathway):
Homogalacturonan (HGA) is a linear chain of 1,4-linked a-D-galacturonic acid residues in which some of the carboxyl groups are methyl esterified. HGA accounts for up to 60% of the pectin found in primary cell walls of all plants. To synthesize HGA, UDP-galacturonate is formed from UDP-glucuronate in the cytosol. UDP- galacturonate is then transported into the Golgi by a proposed UDP- galacturonate:UMP antiporter. The galacturonate residue is transferred onto a growing HGA chain. Some of the newly added galacturonate residues are methyl esterifed at the C-6 carboxyl group. Vesicles containing the newly synthesized HGA are targeted to and fuse with the plasmamembrane thereby releasing the HGA into the exocellular space for subsequent incorporation into the wall.
